Shigellosis - Enhydra lutris kenyoni (northern sea otter)
KEGG pathway elk05131
Organism: Enhydra lutris kenyoni (northern sea otter) (Eukaryotes > Animals > Mammals > Carnivora)
Genes are placed on KEGG's reference pathway by orthology. The organism may not use every step.
Class: Human Diseases > Infectious disease: bacterial

Interactions and regulation (reference wiring, genes placed by orthology)
  Key: -> activation, -| inhibition, => induced expression, =| repressed expression, --- binding, -+- dissociation, ..> indirect effect, -/- lost interaction, ... state change.
  the complex of 111145183 [VCL] + 111146277 [TLN]/111153217 [TLN] -> 111145734 [ACTB_G1]/111160249 [ACTB_G1]
  the complex of 111157949 [ITGA5] + 111155558 [ITGB1] -> 111141563 [SRC]; 111146744 [PTK2]
  the complex of 111157949 [ITGA5] + 111155558 [ITGB1] --- 111148595 [ACTN1_4]/111161418 [ACTN1_4]; ILK/111159342 [ILK]; 111146277 [TLN]/111153217 [TLN]
  111146277 [TLN]/111153217 [TLN] --- 111145183 [VCL]
  ILK/111159342 [ILK] -> 111145734 [ACTB_G1]/111160249 [ACTB_G1]
  111148595 [ACTN1_4]/111161418 [ACTN1_4] -> 111145734 [ACTB_G1]/111160249 [ACTB_G1]
  111146744 [PTK2] --- 111146277 [TLN]/111153217 [TLN]
  111146744 [PTK2] -> 111149641 [CTTN]/111154940 [CTTN]; the complex of BCAR1 + 111142678 [CRK]/111151533 [CRK]; 111156467 [PXN] (phosphorylation)
  111146744 [PTK2] -> 111144026 [RHOA] (indirect effect)
  111144026 [RHOA] -> 111156878 [DIAPH1]; 111142435 [ROCK1]/111154090 [ROCK2]
  111156878 [DIAPH1] -> 111145734 [ACTB_G1]/111160249 [ACTB_G1] (indirect effect)
  111142435 [ROCK1]/111154090 [ROCK2] -> MYL11 group (MYL11, 111156317 [MYL2], 111149016 [MYL5], 111149028 [MYL5], 111157023 [MYL7], 111157028 [MYL7], 111141363 [MYL9], 111146160 [MYL10], 111142542 [MYL12], 111142543 [MYL12]) (phosphorylation)
  MYL11 group -> 111145734 [ACTB_G1]/111160249 [ACTB_G1] (indirect effect)
  111156467 [PXN] -> the complex of BCAR1 + 111142678 [CRK]/111151533 [CRK]
  111156467 [PXN] -> 111154823 [CDC42] (indirect effect)
  the complex of BCAR1 + 111142678 [CRK]/111151533 [CRK] -> 111147268 [ELMO1]/111141444 [ELMO2]
  111149641 [CTTN]/111154940 [CTTN] -> 111142678 [CRK]/111151533 [CRK]; ACTR2 group (ACTR2, ACTR3, ACTR3B, 111146006 [ARPC5], 111150789 [ARPC5], 111143772 [ARPC4], 111156515 [ARPC3], 111156780 [ARPC3], 111145545 [ARPC1A_B], 111145659 [ARPC1A_B], 111144070 [ARPC2])
  ACTR2 group -> 111145734 [ACTB_G1]/111160249 [ACTB_G1]
  111141563 [SRC] --- 111146277 [TLN]/111153217 [TLN]
  111141563 [SRC] -> 111149641 [CTTN]/111154940 [CTTN]; the complex of BCAR1 + 111142678 [CRK]/111151533 [CRK]; 111156467 [PXN] (phosphorylation)
  111141563 [SRC] -> 111144026 [RHOA] (indirect effect)
  the complex of 111145075 [DOCK1] + 111147268 [ELMO1]/111141444 [ELMO2] -> 111145636 [RAC1]
  111145636 [RAC1] -> WASF1/WASF2
  WASF1/WASF2 -> ACTR2 group
  111154823 [CDC42] --- WASL
  WASL -> ACTR2 group
  WASL --- 111145183 [VCL]
  111145183 [VCL] --- 111139390 [PFN] group (111139390 [PFN], 111141302 [PFN], 111151499 [PFN], 111154122 [PFN], 111161067 [PFN])
  1-Phosphatidyl-1D-myo-inositol 5-phosphate -> 111157042 [EGFR]
  111157042 [EGFR] -> 111147545 [PIK3CA_B_D] group (111147545 [PIK3CA_B_D], 111154641 [PIK3CA_B_D], 111155003 [PIK3CA_B_D], 111143470 [PIK3R1_2_3], 111143790 [PIK3R1_2_3], 111155224 [PIK3R1_2_3])
  111147545 [PIK3CA_B_D] group -> Phosphatidylinositol-3,4,5-trisphosphate
  Phosphatidylinositol-3,4,5-trisphosphate -> 111145790 [CYTH] group (111145790 [CYTH], 111157517 [CYTH], 111160467 [CYTH], 111160756 [CYTH]); 111148765 [AKT]/111150885 [AKT]/111161374 [AKT]
  111145790 [CYTH] group -> ARF6
  ARF6 -> ARF1/111158094 [ARF1_2]
  ARF1/111158094 [ARF1_2] -> WASF1/WASF2
  111148765 [AKT]/111150885 [AKT]/111161374 [AKT] -> 111142120 [MDM2] (phosphorylation)
  111148765 [AKT]/111150885 [AKT]/111161374 [AKT] -> 111149588 [RPS6KB]/111151757 [RPS6KB] (phosphorylation, indirect effect)
  111148765 [AKT]/111150885 [AKT]/111161374 [AKT] -| 111158571 [FOXO1] group (111158571 [FOXO1], 111158279 [FOXO3], 111161038 [FOXO4], 111142834 [FOXO6]); 111139521 [GSK3A]/111149921 [GSK3B] (phosphorylation)
  111142120 [MDM2] -| 111161133 [TP53]
  111161133 [TP53] => 111141775 [BCL2L1]; BCL2
  111153730 [ATM] -> 111161133 [TP53]
  111141432 [PLCB] group (111141432 [PLCB], 111141620 [PLCB], 111150005 [PLCB], 111162302 [PLCB], 111144832 [PLCD], 111158119 [PLCD], 111159053 [PLCD], 111144941 [PLCE], 111141423 [PLCG1], 111152978 [PLCG2], 111142271 [PLCZ]) -> D-myo-Inositol 1,4,5-trisphosphate
  D-myo-Inositol 1,4,5-trisphosphate -> ITPR1/ITPR2/ITPR3
  ITPR1/ITPR2/ITPR3 -> Calcium cation
  Calcium cation -> 111148454 [CAST]
  111148454 [CAST] -| the complex of 111161509 [CAPNS1] + 111149415 [CAPN1]/111150685 [CAPN2]
  111149415 [CAPN1]/111150685 [CAPN2] -| 111161133 [TP53] (phosphorylation)
  111144888 [BNIP3] -> 111153720 [PPID]
  the complex of 111141246 [HK] group (111141246 [HK], 111144796 [HK], 111145071 [HK], 111148021 [HK]) + VDAC1 -| 111160657 [BAX] (indirect effect)
  111160657 [BAX] -> 111141900 [CYC]/111142635 [CYC]/111147305 [CYC] (indirect effect)
  111158456 [IL1B] -> 111155931 [IL1R1]
  111155931 [IL1R1] -> 111150027 [TRAF6] (indirect effect)
  111150027 [TRAF6] -> the complex of TAB2/TAB3/111157505 [MAP3K7IP1] + 111158801 [MAP3K7]
  the complex of TAB2/TAB3/111157505 [MAP3K7IP1] + 111158801 [MAP3K7] -> CHUK/111144397 [IKBKB] (phosphorylation)
  Lipopolysaccharide -> 111140988 [CD14]
  111140988 [CD14] -> 111146042 [TLR4]
  111146042 [TLR4] -> 111150027 [TRAF6] (indirect effect)
  111153907 [CASP4] -> 111158456 [IL1B]; 111153900 [IL18] (indirect effect)
  111152248 [TNF] -> 111159748 [TNFRSF1A]
  111159748 [TNFRSF1A] -> the complex of 111145476 [TRAF2]/111146100 [TRAF2]/111150675 [TRAF5] + 111156712 [RIPK1] + 111152832 [TRADD]
  the complex of 111145476 [TRAF2]/111146100 [TRAF2]/111150675 [TRAF5] + 111156712 [RIPK1] + 111152832 [TRADD] -> the complex of TAB2/TAB3/111157505 [MAP3K7IP1] + 111158801 [MAP3K7]
  111150868 [TLR5] -> 111150027 [TRAF6] (indirect effect)
  the complex of 111142235 [UBE2N]/111158117 [UBE2N] + 111141412 [UBE2V]/111155437 [UBE2V]/111156390 [UBE2V] -> 111145476 [TRAF2]/111146100 [TRAF2]/111150675 [TRAF5] (ubiquitination)
  111140865 [TNIP1] -| IKBKG
  the complex of CHUK/111144397 [IKBKB] + IKBKG -> 111140276 [NFKBIA]/111161594 [NFKBIB] (phosphorylation)
  111140276 [NFKBIA]/111161594 [NFKBIB] -+- the complex of 111153611 [NFKB1] + 111149956 [RELA]
  the complex of 111153611 [NFKB1] + 111149956 [RELA] => 111152248 [TNF]; 111149115 [IL8]; 111155435 [TIFA]
  the complex of 111157501 [RBX1]/111154336 [CUL1]/111141245 [SKP1] + 111140861 [FBXW1_11]/111145162 [FBXW1_11] + 111140862 [UBE2D]/111145114 [UBE2D]/111156875 [UBE2D] -> 111140276 [NFKBIA]/111161594 [NFKBIB] (ubiquitination)
  Diacylglycerol -> 111144045 [PRKCD]/111155859 [PRKCE]/111158618 [PRKCQ]
  111144045 [PRKCD]/111155859 [PRKCE]/111158618 [PRKCQ] -> 111145476 [TRAF2]/111146100 [TRAF2] (indirect effect)
  111145476 [TRAF2]/111146100 [TRAF2] -> 111156712 [RIPK1]
  111156712 [RIPK1] -> the complex of TAB2/TAB3/111157505 [MAP3K7IP1] + 111158801 [MAP3K7]
  the complex of 111141517 [RBCK1] + 111140716 [RNF31] + 111146543 [SHARPIN] -> 111156712 [RIPK1] (ubiquitination)
  Diacylglycerol -> the complex of BCL10 + 111154234 [MALT1] (indirect effect)
  the complex of BCL10 + 111154234 [MALT1] -> 111150027 [TRAF6]
  D-glycero-beta-D-manno-Heptose 1,7-bisphosphate -> 111155435 [TIFA] (indirect effect)
  111155435 [TIFA] -> 111150027 [TRAF6]
  the complex of 111141412 [UBE2V]/111155437 [UBE2V]/111156390 [UBE2V] + 111142235 [UBE2N]/111158117 [UBE2N] -> 111150027 [TRAF6]
  the complex of 111147440 [NOD1] + 111138883 [ARHGEF2] -> 111146577 [RIPK2]
  111146577 [RIPK2] -> CHUK/111144397 [IKBKB] (phosphorylation)
  111146577 [RIPK2] -> 111144860 [JNK]/111154016 [JNK]/111158897 [JNK] (indirect effect)
  111146577 [RIPK2] => BCL2 (indirect effect)
  BCL2 -| 111153720 [PPID]
  111144860 [JNK]/111154016 [JNK]/111158897 [JNK] -> JUN (phosphorylation)
  CGAS -> STING1 via Cyclic GMP-AMP
  ARF1/111158094 [ARF1_2] -> STING1
  STING1 -> 111142106 [TBK1]
  111142106 [TBK1] -> 111160645 [IRF3]
  111160645 [IRF3] => 111156577 [IFNB]
  111142759 [ERK]/111162236 [ERK] -> 111148567 [RPS6KA5] (phosphorylation)
  111148567 [RPS6KA5] -> H3-4 group (H3-4, 111138530 [H3], 111138531 [H3], 111138532 [H3], 111138533 [H3], 111138603 [H3], 111150659 [H3], 111160296 [H3], 111162073 [H3], 111162609 [H3]); 111147226 [CBX3] (phosphorylation)
  H3-4 group => 111149115 [IL8]
  111147226 [CBX3] => 111149115 [IL8]
  the complex of 111142869 [ATG16L1] + 111158319 [ATG5] + 111158912 [ATG12] -> MAP1LC3A/MAP1LC3C/MAP1LC3B
  MYD88 -> 111142106 [TBK1] (indirect effect)
  111139787 [RRAGA_B] group (111139787 [RRAGA_B], 111156601 [RRAGA_B], 111143073 [RRAGC_D], 111158818 [RRAGC_D]) -> 111154883 [MTOR]/111160429 [RAPTOR]/111160809 [AKT1S1]
  1-Phosphatidyl-1D-myo-inositol 3-phosphate --- 111145977 [WIPI1_2]/111158171 [WIPI1_2]
  111145977 [WIPI1_2]/111158171 [WIPI1_2] --- 111145565 [TECPR1]
  111145565 [TECPR1] --- 111158319 [ATG5]
  MAP1LC3A/MAP1LC3C/MAP1LC3B --- 111158853 [SQSTM1]; 111151555 [CALCOCO2]
  111151555 [CALCOCO2] --- UBA52 group (UBA52, RPS27A, 111141316 [RP-L40e], 111148280 [RP-L40e], 111154816 [RP-L40e], 111139471 [UBB_C], 111142949 [UBB_C]); SEPTIN2 group (SEPTIN2, SEPTIN12, SEPTIN3, SEPTIN9, SEPTIN8, SEPTIN11, SEPTIN6, SEPTIN7)
  111158853 [SQSTM1] --- UBA52 group; SEPTIN2 group
  111161841 [C3] is linked to 111142869 [ATG16L1] (relation type not given)
  111142869 [ATG16L1] is linked to MAP1LC3A/MAP1LC3C/MAP1LC3B (relation type not given)
  111143333 [GLMN] -| 111139817 [NLRP3]
  111139817 [NLRP3] -> 111162289 [PYCARD]

Genes
  111141246: hexokinase-3 [K00844; EC 2.7.1.1]
  111144796: hexokinase-1 isoform X1 [K00844; EC 2.7.1.1]
  111145071: putative hexokinase HKDC1 [K00844; EC 2.7.1.1]
  111148021: hexokinase-2 [K00844; EC 2.7.1.1]
  111142649: phosphatidylinositol 3-kinase catalytic subunit type 3 isoform X1 [K00914; EC 2.7.1.137]
  111147545: phosphatidylinositol 4,5-bisphosphate 3-kinase catalytic subunit alpha isoform [K00922; EC 2.7.1.153]
  111154641: phosphatidylinositol 4,5-bisphosphate 3-kinase catalytic subunit delta isoform isoform X1 [K00922; EC 2.7.1.153]
  111155003: LOW QUALITY PROTEIN: phosphatidylinositol 4,5-bisphosphate 3-kinase catalytic subunit beta isoform [K00922; EC 2.7.1.153]
  111141423: 1-phosphatidylinositol 4,5-bisphosphate phosphodiesterase gamma-1 isoform X1 [K01116; EC 3.1.4.11]
  111149415: calpain-1 catalytic subunit [K01367; EC 3.4.22.52]
  111160657: apoptosis regulator BAX isoform X1 [K02159]
  BCL2 (111154217): apoptosis regulator Bcl-2 [K02161]
  111153611: nuclear factor NF-kappa-B p105 subunit [K02580]
  111161594: NF-kappa-B inhibitor beta [K02581]
  111143470: phosphoinositide-3-kinase regulatory subunit alpha/beta/delta [K02649]
  111143790: phosphoinositide-3-kinase regulatory subunit alpha/beta/delta [K02649]
  111155224: phosphoinositide-3-kinase regulatory subunit alpha/beta/delta [K02649]
  111156712: receptor-interacting serine/threonine-protein kinase 1 [K02861; EC 2.7.11.1]
  111141316: ubiquitin-large subunit ribosomal protein L40e [K02927]
  UBA52 (111143805): ubiquitin-large subunit ribosomal protein L40e [K02927]
  111148280: ubiquitin-large subunit ribosomal protein L40e [K02927]
  111154816: ubiquitin-large subunit ribosomal protein L40e [K02927]
  RPS27A (111148109): ubiquitin-40S ribosomal protein S27a [K02977]
  111149921: glycogen synthase kinase-3 beta isoform X1 [K03083; EC 2.7.11.26]
  111141245: S-phase kinase-associated protein 1 isoform X1 [K03094]
  111152248: tumor necrosis factor isoform X1 [K03156]
  111159748: tumor necrosis factor receptor superfamily member 1A [K03158]
  111152832: tumor necrosis factor receptor type 1-associated DEATH domain protein [K03171]
  111145476: TNF receptor-associated factor 2-like [K03173; EC 2.3.2.27]
  111146100: TNF receptor-associated factor 2 isoform X1 [K03173; EC 2.3.2.27]
  111150027: TNF receptor-associated factor 6 [K03175; EC 2.3.2.27]
  111154336: cullin 1 [K03347]
  111140861: F-box/WD repeat-containing protein 11 isoform X1 [K03362]
  111145162: F-box/WD repeat-containing protein 1A isoform X1 [K03362]
  111150685: calpain-2 catalytic subunit [K03853; EC 3.4.22.53]
  111157501: E3 ubiquitin-protein ligase RBX1 isoform X1 [K03868; EC 2.3.2.32]
  111161841: complement C3 [K03990]
  111148454: calpastatin isoform X1 [K04281]
  111157042: epidermal growth factor receptor isoform X1 [K04361; EC 2.7.10.1]
  111142759: mitogen-activated protein kinase 1 [K04371; EC 2.7.11.24]
  111162236: LOW QUALITY PROTEIN: mitogen-activated protein kinase 3 [K04371; EC 2.7.11.24]
  111155931: interleukin 1 receptor type I [K04386]
  111140988: monocyte differentiation antigen CD14 [K04391]
  111145636: ras-related C3 botulinum toxin substrate 1 isoform X1 [K04392]
  111154823: cell division control protein 42 homolog isoform X1 [K04393]
  111153907: LOW QUALITY PROTEIN: caspase-13-like [K04394; EC 3.4.22.57, 3.4.22.64]
  111157505: TAK1-binding protein 1 [K04403]
  TAB2 (111147521): TAK1-binding protein 2 [K04404]
  111158801: mitogen-activated protein kinase kinase kinase 7 isoform X1 [K04427; EC 2.7.11.25]
  111142678: C-crk adapter molecule crk [K04438]
  111151533: C-crk adapter molecule crk [K04438]
  111144860: mitogen-activated protein kinase 8 [K04440; EC 2.7.11.24]
  111154016: mitogen-activated protein kinase 10 isoform X1 [K04440; EC 2.7.11.24]
  111158897: mitogen-activated protein kinase 9 isoform X1 [K04440; EC 2.7.11.24]
  111152183: mitogen-activated protein kinase 14 isoform X1 [K04441; EC 2.7.11.24]
  111152267: mitogen-activated protein kinase 13 [K04441; EC 2.7.11.24]
  111157625: mitogen-activated protein kinase 11 isoform X1 [K04441; EC 2.7.11.24]
  111157628: mitogen-activated protein kinase 12 isoform X1 [K04441; EC 2.7.11.24]
  111148567: ribosomal protein S6 kinase alpha-5 isoform X1 [K04445; EC 2.7.11.1]
  JUN (111143174): transcription factor AP-1 [K04448]
  111161133: cellular tumor antigen p53 [K04451]
  111148765: RAC-alpha serine/threonine-protein kinase isoform X1 [K04456; EC 2.7.11.1]
  111150885: RAC-gamma serine/threonine-protein kinase isoform X1 [K04456; EC 2.7.11.1]
  111161374: RAC-beta serine/threonine-protein kinase [K04456; EC 2.7.11.1]
  CHUK (111144921): inhibitor of nuclear factor kappa-B kinase subunit alpha isoform X1 [K04467; EC 2.7.11.10]
  111144026: transforming protein RhoA isoform X1 [K04513]
  111142435: rho-associated protein kinase 1 isoform X1 [K04514; EC 2.7.11.39]
  111158456: interleukin-1 beta [K04519]
  111141775: bcl-2-like protein 1 [K04570]
  111149588: ribosomal protein S6 kinase beta-2 isoform X1 [K04688; EC 2.7.11.1]
  111151757: ribosomal protein S6 kinase beta-1 isoform X1 [K04688; EC 2.7.11.1]
  111153730: serine-protein kinase ATM isoform X1 [K04728; EC 2.7.11.1]
  MYD88 (111159049): myeloid differentiation primary response protein MyD88 [K04729]
  111140276: NF-kappa-B inhibitor alpha [K04734]
  111149956: transcription factor p65 [K04735]
  ITPR1 (111144005): inositol 1,4,5-triphosphate receptor type 1 [K04958]
  ITPR2 (111159979): inositol 1,4,5-triphosphate receptor type 2 [K04959]
  ITPR3 (111152507): inositol 1,4,5-triphosphate receptor type 3 [K04960]
  111142106: serine/threonine-protein kinase TBK1 isoform X1 [K05410; EC 2.7.11.10]
  111160645: interferon regulatory factor 3 [K05411]
  111156577: interferon beta [K05415]
  111141239: granulocyte-macrophage colony-stimulating factor [K05427]
  111153900: interleukin-18 [K05482]
  111145734: actin, cytoplasmic 1 [K05692]
  111160249: actin, cytoplasmic 2 [K05692]
  111148595: alpha-actinin-1 isoform X1 [K05699]
  111161418: alpha-actinin-4 isoform X1 [K05699]
  111145183: vinculin isoform X1 [K05700]
  111141563: proto-oncogene tyrosine-protein kinase Src [K05704; EC 2.7.10.2]
  111155558: integrin beta-1 isoform X1 [K05719]
  111146744: focal adhesion kinase 1 isoform X1 [K05725; EC 2.7.10.2]
  BCAR1 (111152853): breast cancer anti-estrogen resistance 1 [K05726]
  111156878: diaphanous 1 [K05740]
  WASF2 (111142836): WAS protein family, member 2 [K05748]
  WASF1 (111158284): WAS protein family, member 1 [K05753]
  111146006: actin related protein 2/3 complex, subunit 5 [K05754]
  111150789: actin related protein 2/3 complex, subunit 5 [K05754]
  111143772: actin related protein 2/3 complex, subunit 4 [K05755]
  111156515: actin related protein 2/3 complex, subunit 3 [K05756]
  111156780: actin related protein 2/3 complex, subunit 3 [K05756]
  111145545: actin related protein 2/3 complex, subunit 1A/1B [K05757]
  111145659: actin related protein 2/3 complex, subunit 1A/1B [K05757]
  111144070: actin related protein 2/3 complex, subunit 2 [K05758]
  111139390: profilin-2-like [K05759]
  111141302: profilin-3 [K05759]
  111151499: profilin-2 isoform X1 [K05759]
  111154122: profilin-4 [K05759]
  111161067: profilin-1 [K05759]
  111156467: paxillin [K05760]
  111144832: 1-phosphatidylinositol 4,5-bisphosphate phosphodiesterase delta-4 [K05857; EC 3.1.4.11]
  111158119: 1-phosphatidylinositol 4,5-bisphosphate phosphodiesterase delta-3 isoform X1 [K05857; EC 3.1.4.11]
  111159053: 1-phosphatidylinositol 4,5-bisphosphate phosphodiesterase delta-1 isoform X1 [K05857; EC 3.1.4.11]
  111141432: 1-phosphatidylinositol 4,5-bisphosphate phosphodiesterase beta-1 [K05858; EC 3.1.4.11]
  111141620: 1-phosphatidylinositol 4,5-bisphosphate phosphodiesterase beta-4 isoform X1 [K05858; EC 3.1.4.11]
  111150005: 1-phosphatidylinositol 4,5-bisphosphate phosphodiesterase beta-3 isoform X1 [K05858; EC 3.1.4.11]
  111162302: 1-phosphatidylinositol 4,5-bisphosphate phosphodiesterase beta-2 isoform X1 [K05858; EC 3.1.4.11]
  111152978: 1-phosphatidylinositol 4,5-bisphosphate phosphodiesterase gamma-2 isoform X1 [K05859; EC 3.1.4.11]
  111144941: 1-phosphatidylinositol 4,5-bisphosphate phosphodiesterase epsilon-1 [K05860; EC 3.1.4.11]
  111142271: 1-phosphatidylinositol 4,5-bisphosphate phosphodiesterase zeta-1 [K05861; EC 3.1.4.11]
  VDAC1 (111141207): voltage-dependent anion channel protein 1 [K05862]
  111153720: peptidyl-prolyl cis-trans isomerase D [K05864; EC 5.2.1.8]
  111144045: protein kinase C delta type [K06068; EC 2.7.11.13]
  111149641: src substrate cortactin isoform X1 [K06106]
  111154940: hematopoietic lineage cell-specific protein [K06106]
  CD44 (111149480): LOW QUALITY PROTEIN: CD44 antigen [K06256]
  111146277: talin-1 [K06271]
  111153217: talin-2 isoform X1 [K06271]
  111159342: integrin-linked protein kinase isoform X1 [K06272; EC 2.7.11.1]
  ILK (111159383): integrin-linked protein kinase isoform X1 [K06272; EC 2.7.11.1]
  111157949: integrin alpha-5 isoform X1 [K06484]
  111142120: E3 ubiquitin-protein ligase Mdm2 isoform X1 [K06643; EC 2.3.2.27]
  111140862: ubiquitin-conjugating enzyme E2 D2 [K06689; EC 2.3.2.23]
  111145114: ubiquitin-conjugating enzyme E2 D1 isoform X1 [K06689; EC 2.3.2.23]
  111156875: ubiquitin-conjugating enzyme E2 D3 isoform X1 [K06689; EC 2.3.2.23]
  111158571: forkhead box protein O1 [K07201]
  111154883: serine/threonine-protein kinase mTOR [K07203; EC 2.7.11.1]
  111160429: regulatory associated protein of mTOR [K07204]
  111144397: inhibitor of nuclear factor kappa-B kinase subunit beta isoform X1 [K07209; EC 2.7.11.10]
  IKBKG (111139191): NF-kappa-B essential modulator [K07210]
  BCL10 (111143363): B-cell CLL/lymphoma 10 [K07368]
  111154234: mucosa-associated lymphoid tissue lymphoma translocation protein 1 [K07369; EC 3.4.22.-]
  ARF1 (111139405): ADP-ribosylation factor 1 [K07937]
  111158094: ADP-ribosylation factor 2 [K07937]
  ARF6 (111140129): ADP-ribosylation factor 6 [K07941]
  111155119: phosphoinositide 3-kinase regulatory subunit 4 [K08333; EC 2.7.11.1]
  111150658: beclin [K08334]
  111151520: beclin [K08334]
  111158912: ubiquitin-like protein ATG12 [K08336]
  111158319: autophagy-related protein 5 [K08339]
  111161509: calpain small subunit 1 [K08583]
  111147440: nucleotide-binding oligomerization domain-containing protein 1 [K08727]
  111141900: cytochrome c [K08738]
  111142635: cytochrome c [K08738]
  111147305: cytochrome c [K08738]
  111139471: LOW QUALITY PROTEIN: polyubiquitin-B [K08770]
  111142949: polyubiquitin-like [K08770]
  111139521: glycogen synthase kinase-3 alpha isoform X1 [K08822; EC 2.7.11.26]
  111146577: receptor-interacting serine/threonine-protein kinase 2 isoform X1 [K08846; EC 2.7.11.1]
  111158279: forkhead box protein O3 [K09408]
  111150675: TNF receptor-associated factor 5 [K09849]
  111149115: interleukin-8 [K10030]
  111146042: toll-like receptor 4 [K10160]
  111150868: toll-like receptor 5 [K10168]
  111156317: myosin regulatory light chain 2 [K10351]
  MAP1LC3A (111141551): microtubule-associated proteins 1A/1B light chain 3A [K10435]
  MAP1LC3C (111150637): microtubule-associated proteins 1A/1B light chain 3C [K10435]
  MAP1LC3B (111152982): microtubule-associated proteins 1A/1B light chain 3B [K10435]
  111142235: ubiquitin-conjugating enzyme E2 N [K10580; EC 2.3.2.23]
  111158117: ubiquitin-conjugating enzyme E2 N-like [K10580; EC 2.3.2.23]
  111141517: ranBP-type and C3HC4-type zinc finger-containing protein 1 isoform X1 [K10630; EC 2.3.2.31]
  111141412: ubiquitin-conjugating enzyme E2 variant 1 [K10704]
  111155437: ubiquitin-conjugating enzyme E2 variant 2 isoform X1 [K10704]
  111156390: ubiquitin-conjugating enzyme E2 variant 1-like isoform X1 [K10704]
  111138530: histone H3.1 [K11253]
  111138531: histone H3.1 [K11253]
  111138532: histone H3.1 [K11253]
  111138533: histone H3.1 [K11253]
  111138603: histone H3.3-like [K11253]
  H3-4 (111139406): histone H3.1 [K11253]
  111150659: histone H3.3 isoform X1 [K11253]
  111160296: histone H3.3 [K11253]
  111162073: histone H3 [K11253]
  111162609: uncharacterized protein LOC111162609 [K11253]
  111147226: chromobox protein homolog 3 [K11586]
  111140716: E3 ubiquitin-protein ligase RNF31 isoform X1 [K11974; EC 2.3.2.31]
  111161038: forkhead box protein O4 [K12358]
  111147268: engulfment and cell motility protein 1 isoform X1 [K12366]
  111151516: C-C motif chemokine 5 [K12499]
  STING1 (111141242): stimulator of interferon genes protein [K12654]
  111149016: myosin regulatory light chain 5 [K12753]
  111149028: myosin regulatory light chain 5 [K12753]
  111157023: myosin regulatory light chain 7 [K12754]
  111157028: myosin regulatory light chain 7 [K12754]
  111141363: myosin regulatory light polypeptide 9 isoform X1 [K12755]
  111146160: myosin regulatory light chain 10 [K12756]
  111142542: myosin regulatory light polypeptide 9 isoform X1 [K12757]
  111142543: myosin regulatory light chain 12B [K12757]
  MYL11 (111162187): myosin regulatory light chain 2, skeletal muscle isoform [K12758]
  111138883: Rho guanine nucleotide exchange factor 2 [K12791]
  TAB3 (111150506): TAK1-binding protein 3 [K12793]
  111162289: apoptosis-associated speck-like protein containing a CARD isoform X1 [K12799]
  111139817: NACHT, LRR and PYD domains-containing protein 3 isoform X1 [K12800]
  111145075: dedicator of cytokinesis protein 1 [K13708]
  111158853: sequestosome-1 [K14381]
  111144888: BCL2\/adenovirus E1B 19 kDa protein-interacting protein 3 [K15464]
  111160809: proline-rich AKT1 substrate 1 [K16184]
  111139787: ras-related GTP-binding protein B isoform X1 [K16185]
  111156601: ras-related GTP-binding protein A [K16185]
  111143073: ras-related GTP-binding protein C isoform X1 [K16186]
  111158818: ras-related GTP-binding protein D [K16186]
  SEPTIN12 (111156174): septin-12 isoform X1 [K16938]
  SEPTIN3 (111157609): neuronal-specific septin-3 isoform X1 [K16938]
  SEPTIN9 (111160354): septin-9 isoform X1 [K16938]
  SEPTIN8 (111140964): septin-8 isoform X1 [K16939]
  SEPTIN11 (111148993): septin-11 isoform X1 [K16939]
  SEPTIN6 (111157199): septin-6 isoform X1 [K16939]
  SEPTIN2 (111153019): septin-2 [K16942]
  SEPTIN7 (111147230): septin-7 isoform X1 [K16944]
  ACTR2 (111147990): actin-related protein 2 isoform X1 [K17260]
  111154090: rho-associated protein kinase 2 isoform X1 [K17388; EC 2.7.11.39]
  CGAS (111152334): cyclic GMP-AMP synthase [K17834; EC 2.7.7.86]
  111142834: forkhead box protein O6 [K17847]
  111162436: beclin 1-associated autophagy-related key regulator [K17889]
  111142869: autophagy-related protein 16-1 [K17890]
  111145977: autophagy-related protein 18 [K17908]
  111158171: autophagy-related protein 18 [K17908]
  111145565: tectonin beta-propeller repeat-containing protein 1 [K17988]
  111155859: protein kinase C epsilon type [K18050; EC 2.7.11.13]
  111158618: protein kinase C theta type [K18052; EC 2.7.11.13]
  111145790: cytohesin [K18441]
  111157517: cytohesin [K18441]
  111160467: cytohesin [K18441]
  111160756: cytohesin [K18441]
  ACTR3 (111142734): actin-related protein 3 [K18584]
  ACTR3B (111154416): actin-related protein 3B isoform X1 [K18584]
  111141444: engulfment and cell motility protein 2 isoform X1 [K18985]
  111146543: shank-associated RH domain-interacting protein [K20894]
  111151555: calcium-binding and coiled-coil domain-containing protein 2 isoform X1 [K21348]
  111143333: glomulin [K23345]
  WASL (111151935): neural Wiskott-Aldrich syndrome protein [K23612]
  111155435: TRAF-interacting protein with FHA domain-containing protein A [K23826]
  111140865: TNFAIP3-interacting protein 1 [K23829]
